Organism: Pan paniscus
Source: Rat Genome Database Pathway Ontology annotations
Evidence codes: ISO sequence orthology

Genes annotated directly: ISO from SMPDB (17):
ACOX2, AKR1C4, AKR1D1, AMACR, BAAT, CH25H, CYP27A1, CYP39A1, CYP46A1, CYP7A1, CYP7B1, CYP8B1, HSD17B4, HSD3B7, LIPA, SCP2, SLC27A5

Pathway: familial hypercholanemia pathway
A condition characterized by elevated serum bile acid concentration that can be due to defects in any of several genes.
Identifier: PW:0002302
Synonyms: familial hypercholanemia disease pathway
Parent terms: is a inborn error of steroid metabolism pathway
